Organism: Actinopolyspora biskrensis. Proteins placed by automatic annotation (unreviewed entries).

Other members. Genes: pafA (FHR84_000409, A0A852YW37)

Pathway: protein pupylation (protein modification) in Actinopolyspora biskrensis.
